Receptor: CG11007
Organism: Drosophila melanogaster
Protein name: Thioredoxin-related transmembrane protein 2 homolog

Ligands in cell-cell communication lists:
Acer (Angiotensin-converting enzyme-related protein): listed by FlyPhoneDB2; other; low rank; prediction
Ag5r: listed by FlyPhoneDB2; other; moderate rank; prediction
CG1299: listed by FlyPhoneDB2; other; low rank; prediction
CG16995: listed by FlyPhoneDB2; other; moderate rank; prediction
CG31145 (Extracellular serine/threonine protein CG31145): listed by FlyPhoneDB2; other; low rank; prediction
CG42780: listed by FlyPhoneDB2; other; moderate rank; prediction
Ilp4 (Insulin-like peptide 4): listed by FlyPhoneDB2; other; low rank; prediction
alphaTry (Trypsin alpha): listed by FlyPhoneDB2; other; moderate rank; prediction
deltaTry (Trypsin delta): listed by FlyPhoneDB2; other; moderate rank; prediction
thetaTry (Trypsin theta): listed by FlyPhoneDB2; other; moderate rank; prediction